Organism: Solanum tuberosum
Source: MapMan bin assignment (PLAZA 5.0)

Genes assigned to this bin (2):
- LOC102591367 (short-chain type dehydrogenase/reductase-like)
- PGSC0003DMG400033099

MapMan bin: Lipid metabolism > phytosterol biosynthesis > phytosterol C4-demethylation complex > sterone ketoreductase component SKR
Identifier: 5.5.2.4
Parent bin: Lipid metabolism > phytosterol biosynthesis > phytosterol C4-demethylation complex
